L-arginine biosynthesis I (via L-ornithine)

Organism: Ostreococcus lucimarinus
Source: OlucimarinusCyc enzyme list, placed on PMN pathways by enzyme name (computationally predicted pathway/genome database)

Reactions in order:
1. 2 ATP + L-glutamine + hydrogen carbonate + H2O => L-glutamate + carbamoyl phosphate + 2 ADP + phosphate + 2 H+ (EC 6.3.5.5; CARBPSYN-RXN)
   enzyme: carbamoyl phosphate synthetase, encoded by E_GWEUK.8.9.1, EUGENE.1600010130
[L-ornithine biosynthesis I]
2. acetyl-CoA + L-glutamate => N-acetyl-L-glutamate + coenzyme A + H+ (EC 2.3.1.1; N-ACETYLTRANSFER-RXN)
   enzyme: N-acetylglutamate synthase, encoded by EUGENE.0800010254, GWEUK.8.102.1
3. N-acetyl-L-glutamate + ATP => N-acetylglutamyl-phosphate + ADP (EC 2.7.2.8; ACETYLGLUTKIN-RXN)
   enzyme: acetylglutamate kinase, encoded by GENEWISE_EXT.C_CHR_200417
4. H+ + N-acetylglutamyl-phosphate + NADPH => N-acetyl-L-glutamate 5-semialdehyde + NADP+ + phosphate (EC 1.2.1.38; N-ACETYLGLUTPREDUCT-RXN)
   enzyme: N-acetylglutamylphosphate reductase, encoded by E_GWEUK.20.499.1
5. L-glutamate + N-acetyl-L-glutamate 5-semialdehyde <=> N-acetyl-L-ornithine + 2-oxoglutarate (EC 2.6.1.11; ACETYLORNTRANSAM-RXN)
   enzyme: N-acetylornithine aminotransferase, encoded by FGENESH1_PG.C_CHR_20000245
6. N-acetyl-L-ornithine + H2O => L-ornithine + acetate (EC 3.5.1.16; ACETYLORNDEACET-RXN)
   enzyme: acetylornithine deacetylase, encoded by EUGENE.0200010098
7. L-ornithine + carbamoyl phosphate <=> H+ + L-citrulline + phosphate (EC 2.1.3.3; ORNCARBAMTRANSFER-RXN)
   enzyme: ornithine carbamoyltransferase, encoded by EUGENE.0100010148
   follows step 1
8. L-aspartate + L-citrulline + ATP => H+ + L-arginino-succinate + diphosphate + AMP (EC 6.3.4.5; ARGSUCCINSYN-RXN)
   enzyme: argininosuccinate synthase, encoded by FGENESH1_PM.C_CHR_150053
9. L-arginino-succinate => L-arginine + fumarate (EC 4.3.2.1; ARGSUCCINLYA-RXN)
   enzyme: argininosuccinate lyase, encoded by EUGENE.1200010295

Genes (11): E_GWEUK.8.9.1, EUGENE.1600010130, EUGENE.0800010254, GWEUK.8.102.1, GENEWISE_EXT.C_CHR_200417, E_GWEUK.20.499.1, FGENESH1_PG.C_CHR_20000245, EUGENE.0200010098, EUGENE.0100010148, FGENESH1_PM.C_CHR_150053, EUGENE.1200010295

Identifier: ARGSYN-PWY
Pathway class: L-arginine Biosynthesis
Sub-pathways: L-ornithine biosynthesis I
Linked pathways: L-glutamate -> L-glutamate Biosynthesis; L-aspartate -> L-aspartate biosynthesis
Evidence in the reference record: computational

Summary (from the reference record of this pathway):
In bacteria, fungi and plants, arginine is synthesized from ornithine. Ornithine can be formed either from the liner pathway (depicted here), or from the cyclic pathway (arginine biosynthesis II (acetyl cycle)). In the linear pathway, acetylornithine deacetylase (NAOD) is required for releasing ornithine from acetylornithine. NAOD activity has not been reported in plants. In the cyclic pathway, acetylornithine:N-acetylglutamate actyltransferase is required for releasing ornithine from acetylornithine. Arabidopsis homologs have been identified for catalyzing each of the steps in arginine biosynthesis. Yet, none has been demonstrated with enzyme activity experimentally.
